MapMan bin: Protein homeostasis > protein quality control > cytosolic  Hsp70 chaperone system > co-chaperone (Hsp40)
Species: Cucumis sativus L.
Database: MapMan bin assignment (PLAZA 5.0)
Identifier: 19.1.5.2
Parent bin: Protein homeostasis > protein quality control > cytosolic  Hsp70 chaperone system

Genes assigned to this bin (12):
- CsaV3_1G007990
- CsaV3_1G044020
- CsaV3_2G014990
- CsaV3_2G034440
- CsaV3_3G033760
- CsaV3_3G046680
- CsaV3_4G037840
- CsaV3_5G032190
- CsaV3_5G035180
- CsaV3_6G031130
- CsaV3_6G050390
- CsaV3_7G003110
